# DNA damage response > DNA repair polymerase activities > DNA polymerase zeta heterodimer > catalytic subunit REV3

Organism: Lotus japonicus
Source: MapMan bin assignment (MapMan store resource 543)

Genes assigned to this bin (1):
- lotjagi1g1v0772700

Identifier: 14.2.6.1
Parent bin: DNA damage response > DNA repair polymerase activities > DNA polymerase zeta heterodimer
